Organism: Glycine max
Source: MapMan bin assignment (MapMan store resource 533)

Genes assigned to this bin (2):
- glyma.11g092800
- LOC100784576 (altered inheritance rate of mitochondria protein 25)

MapMan bin: Lipid metabolism > lipid trafficking > endoplasmic reticulum-plastid lipid transfer > phospholipid transverse translocation > phospholipid scramblase
Identifier: 5.7.3.1.2
Parent bin: Lipid metabolism > lipid trafficking > endoplasmic reticulum-plastid lipid transfer > phospholipid transverse translocation
